Organism: Spirodela polyrhiza
Source: MapMan bin assignment (MapMan store resource 545)

Genes assigned to this bin (1):
- spipo12g0029600

MapMan bin: Cell division > meiotic recombination > meiotic crossover > class I interference-sensitive crossover pathway > PP4 phosphatase complex > catalytic component PPX/HCR
Identifier: 13.3.5.1.11.1
Parent bin: Cell division > meiotic recombination > meiotic crossover > class I interference-sensitive crossover pathway > PP4 phosphatase complex
